XMP biosynthesis via de novo pathway in Paraburkholderia tuberum

Class: Purine metabolism. Proteins placed by automatic annotation (unreviewed entries).

Sub-pathway: XMP from IMP
Step 1 of 1: IMP dehydrogenase (EC 1.1.1.205). Genes: guaB (SAMN05445850_0050, A0A1H0ZH93)
  IMP + NAD(+) + H2O = XMP + NADH + H(+) [RHEA:11708]
